S-adenosylmethioninamine biosynthesis in Cucumis sativus

Class: Amine and polyamine biosynthesis. Proteins placed by automatic annotation (unreviewed entries).

Sub-pathway: S-adenosylmethioninamine from S-adenosyl-L-methionine
Step 1 of 1: adenosylmethionine decarboxylase (EC 4.1.1.50). Genes: Csa_6G062290 (A0A0A0KBE0), Csa_3G150200 (A0A0A0L530), Csa_3G271360 (A0A0A0L7F8), Csa_2G036680 (A0A0A0LGN6)
  S-adenosyl-L-methionine + H(+) = S-adenosyl 3-(methylsulfanyl)propylamine + CO2 [RHEA:15981]
